EMBL GEMs Eubacterium nodatum ATCC 33099: PHAs Metabolism
Organism: Eubacterium nodatum ATCC 33099
4 reactions.
The model file names no subsystems; reactions are grouped by the subsystem or pathway that their identifiers have in BiGG, VMH, KEGG or MetaCyc, so a group may be only a fragment of its pathway.

1. 3 Hydroxyacyl ACPCoA Transacylase
   (R)-3-Hydroxydecanoyl-[acyl-carrier protein] + CoA <-> Acyl carrier protein + (R)-Hydroxydecanoyl-CoA  (cytosol)

2. 3 Hydroxyacyl ACPCoA Transacylase
   (R)-3-Hydroxytetradecanoyl-[acyl-carrier protein] + CoA <-> Acyl carrier protein + (R)-3-hydroxytetradecanoyl-coa  (cytosol)

3. 3R  3 Hydroxyacyl CoANADP oxidoreductase, EC 1.1.1.36
   3-Oxotetradecanoyl-CoA + H+ + NADPH <-> NADP+ + (R)-3-hydroxytetradecanoyl-coa  (cytosol)

4. 3R  3 Hydroxyacyl CoANADP oxidoreductase, EC 1.1.1.36
   3-Oxodecanoyl-CoA + H+ + NADPH <-> NADP+ + (R)-Hydroxydecanoyl-CoA  (cytosol)